MapMan bin: Vesicle trafficking > endocytic trafficking > ubiquitylated cargo adaptation > cargo deubiquitination > deubiquitinase (AMSH)
Species: Quercus lobata
Database: MapMan bin assignment (PLAZA 5.0)
Identifier: 22.4.3.2.1
Parent bin: Vesicle trafficking > endocytic trafficking > ubiquitylated cargo adaptation > cargo deubiquitination

Genes assigned to this bin (3):
- AMSH1 (associated molecule with the SH3 domain of STAM 1)
- AMSH2 (associated molecule with the SH3 domain of STAM 2)
- AMSH3 (associated molecule with the SH3 domain of STAM 3)
